Organism: Fragaria vesca
Source: MapMan bin assignment (PLAZA 5.0)

Genes assigned to this bin (2):
- FvH4_4g27590
- FvH4_3g09960

MapMan bin: Lipid metabolism > sphingolipid biosynthesis > sphingosine transfer protein
Identifier: 5.4.7
Parent bin: Lipid metabolism > sphingolipid biosynthesis
